Fatty acid beta-oxidation in Corallococcus aberystwythensis

Class: Lipid metabolism. Proteins placed by automatic annotation (unreviewed entries).

Member: 3-hydroxyacyl-CoA dehydrogenase (EC 1.1.1.35). Genes: D7W81_34980 (A0A3A8PUD9), D7W81_09525 (A0A3A8QNH9), fadJ (D7W81_09610, A0A3A8QR90)
  a (3S)-3-hydroxyacyl-CoA + NAD(+) = a 3-oxoacyl-CoA + NADH + H(+) [RHEA:22432]
Other members. Genes: D7W81_18730 (A0A3A8Q6V6)
